# Amino sugar and nucleotide sugar metabolism - Pluralibacter gergoviae
KEGG pathway pge00520
Organism: Pluralibacter gergoviae (Prokaryotes > Bacteria > Enterobacteria > Pluralibacter)
Genes are placed on KEGG's reference pathway by orthology. The organism may not use every step.
Class: Metabolism > Glycan biosynthesis and metabolism

UDP-MurNAc biosynthesis, Fru-6P => UDP-MurNAc (module M00995, complete in this genome)
1. D-Fructose 6-phosphate => D-Glucosamine 6-phosphate. L-Glutamine + D-Fructose 6-phosphate <=> L-Glutamate + D-Glucosamine 6-phosphate (R00768, EC 2.6.1.16). Catalysed by glutamine---fructose-6-phosphate transaminase (isomerizing): LG71_04250.
2. D-Glucosamine 6-phosphate <=> alpha-D-Glucosamine 1-phosphate. alpha-D-Glucosamine 1-phosphate <=> D-Glucosamine 6-phosphate (R02060, EC 5.4.2.10). Catalysed by phosphoglucosamine mutase: glmM (LG71_01090).
3. alpha-D-Glucosamine 1-phosphate => N-Acetyl-alpha-D-glucosamine 1-phosphate. Acetyl-CoA + alpha-D-Glucosamine 1-phosphate <=> CoA + N-Acetyl-alpha-D-glucosamine 1-phosphate (R05332, EC 2.3.1.157). Catalysed by bifunctional UDP-N-acetylglucosamine pyrophosphorylase / glucosamine-1-phosphate N-acetyltransferase: glmU (LG71_04255).
4. N-Acetyl-alpha-D-glucosamine 1-phosphate => UDP-N-acetyl-alpha-D-glucosamine. UTP + N-Acetyl-alpha-D-glucosamine 1-phosphate <=> Diphosphate + UDP-N-acetyl-alpha-D-glucosamine (R00416, EC 2.7.7.23). Catalysed by bifunctional UDP-N-acetylglucosamine pyrophosphorylase / glucosamine-1-phosphate N-acetyltransferase: glmU.
5. UDP-N-acetyl-alpha-D-glucosamine => UDP-N-acetyl-3-(1-carboxyvinyl)-D-glucosamine. Phosphoenolpyruvate + UDP-N-acetyl-alpha-D-glucosamine <=> UDP-N-acetyl-3-(1-carboxyvinyl)-D-glucosamine + Orthophosphate (R00660, EC 2.5.1.7). Catalysed by UDP-N-acetylglucosamine 1-carboxyvinyltransferase: LG71_01155.
6. UDP-N-acetyl-3-(1-carboxyvinyl)-D-glucosamine => UDP-N-acetylmuramate. UDP-N-acetylmuramate + NAD+ <=> UDP-N-acetyl-3-(1-carboxyvinyl)-D-glucosamine + NADH + H+ (R03191, EC 1.3.1.98). Catalysed by UDP-N-acetylmuramate dehydrogenase: murB (LG71_02440). Alternatively: UDP-N-acetylmuramate + NADP+ <=> UDP-N-acetyl-3-(1-carboxyvinyl)-D-glucosamine + NADPH + H+ (R03192, EC 1.3.1.98). Catalysed by UDP-N-acetylmuramate dehydrogenase: murB.

UDP-Glc biosynthesis, Glc => UDP-Glc (module M00549, complete in this genome)
1. alpha-D-Glucose => alpha-D-Glucose 6-phosphate. ATP + alpha-D-Glucose <=> ADP + alpha-D-Glucose 6-phosphate (R01786, EC 2.7.1.2). Catalysed by glucokinase: glk (LG71_11485).
2. alpha-D-Glucose 6-phosphate <=> D-Glucose 1-phosphate. D-Glucose 1-phosphate <=> alpha-D-Glucose 6-phosphate (R00959, EC 5.4.2.2). Catalysed by phosphoglucomutase: LG71_21505.
3. D-Glucose 1-phosphate <=> UDP-glucose. UTP + D-Glucose 1-phosphate <=> Diphosphate + UDP-glucose (R00289, EC 2.7.7.9). Catalysed by UTP--glucose-1-phosphate uridylyltransferase: LG71_12930, LG71_15115.

GDP-Man biosynthesis, Fru-6P => GDP-Man (module M01000, complete in this genome)
1. D-Fructose 6-phosphate <=> D-Mannose 6-phosphate. D-Mannose 6-phosphate <=> D-Fructose 6-phosphate (R00772, EC 5.3.1.8). Catalysed by mannose-6-phosphate isomerase: LG71_15930.
2. D-Mannose 6-phosphate <=> D-Mannose 1-phosphate (R01818, EC 5.4.2.8). Catalysed by phosphomannomutase: LG71_12995, LG71_13015.
3. D-Mannose 1-phosphate <=> GDP-mannose. GTP + D-Mannose 1-phosphate <=> Diphosphate + GDP-mannose (R00885, EC 2.7.7.13). Catalysed by mannose-1-phosphate guanylyltransferase: cpsB (LG71_12990), cpsB (LG71_13010).

UDP-Gal biosynthesis, Gal => UDP-Gal (module M00554, complete in this genome)
1. alpha-D-Galactose => alpha-D-Galactose 1-phosphate. ATP + alpha-D-Galactose <=> ADP + alpha-D-Galactose 1-phosphate (R01092, EC 2.7.1.6). Catalysed by galactokinase: LG71_21105.
2. alpha-D-Galactose 1-phosphate <=> UDP-alpha-D-galactose. UDP-glucose + alpha-D-Galactose 1-phosphate <=> D-Glucose 1-phosphate + UDP-alpha-D-galactose (R00955, EC 2.7.7.12). Catalysed by UDPglucose--hexose-1-phosphate uridylyltransferase: LG71_21100.

UDP-Galf biosynthesis, UDP-Glc => UDP-Galf (module M01004, complete in this genome)
1. UDP-glucose <=> UDP-alpha-D-galactose (R00291, EC 5.1.3.2). Catalysed by UDP-glucose 4-epimerase: LG71_21095.
2. UDP-alpha-D-galactose <=> UDP-alpha-D-galactofuranose (R00505, EC 5.4.99.9). Catalysed by UDP-galactopyranose mutase: LG71_26185.

Further reactions
* 1,6-Anhydro-N-acetyl-beta-muramate => N-Acetylmuramic acid 6-phosphate. ATP + 1,6-Anhydro-N-acetyl-beta-muramate + H2O <=> ADP + N-Acetylmuramic acid 6-phosphate (R12755, EC 2.7.1.170). Catalysed by anhydro-N-acetylmuramic acid kinase: anmK (LG71_15690).
* UDP-glucose => UDP-glucuronate. UDP-glucose + H2O + 2 NAD+ <=> UDP-glucuronate + 2 NADH + 2 H+ (R00286, EC 1.1.1.22). Catalysed by UDPglucose 6-dehydrogenase: LG71_13000.
* N-Acetyl-D-glucosamine => N-Acetyl-D-glucosamine 6-phosphate. ATP + N-Acetyl-D-glucosamine <=> ADP + N-Acetyl-D-glucosamine 6-phosphate (R01201, EC 2.7.1.59). Catalysed by N-acetylglucosamine kinase: LG71_18800.
* D-Glucosamine 6-phosphate => D-Fructose 6-phosphate. D-Glucosamine 6-phosphate + H2O <=> D-Fructose 6-phosphate + Ammonia (R00765, EC 3.5.99.6). Catalysed by glucosamine-6-phosphate deaminase: nagB (LG71_21595).
* UDP-N-acetyl-alpha-D-glucosamine <=> UDP-N-acetyl-D-mannosamine (R00420, EC 5.1.3.14). Catalysed by UDP-N-acetylglucosamine 2-epimerase (non-hydrolysing): LG71_04915.
* Chitin => N-Acetyl-D-glucosamine. Chitin + H2O <=> N-Acetyl-D-glucosamine + Chitin (R01206, EC 3.2.1.14). Catalysed by chitinase: LG71_18555.
* N-Acetyl-D-glucosamine 6-phosphate => D-Glucosamine 6-phosphate. N-Acetyl-D-glucosamine 6-phosphate + H2O <=> D-Glucosamine 6-phosphate + Acetate (R02059, EC 3.5.1.25). Catalysed by N-acetylglucosamine-6-phosphate deacetylase: nagA (LG71_21600).
* N-Acetyl-D-glucosamine => N-Acetyl-D-glucosamine 6-phosphate. Protein N(pi)-phospho-L-histidine + N-Acetyl-D-glucosamine <=> Protein histidine + N-Acetyl-D-glucosamine 6-phosphate (R05199, EC 2.7.1.193). Catalysed by sugar PTS system EIIA component: LG71_11330; N-acetylglucosamine PTS system EIICBA or EIICB component: LG71_21590.
* Chitin => Chitobiose. Chitin + H2O <=> Chitobiose + Chitin (R02334, EC 3.2.1.14). Catalysed by chitinase: LG71_18555.
* Chitobiose => N-Acetyl-D-glucosamine. Chitobiose + H2O <=> 2 N-Acetyl-D-glucosamine (R00022, EC 3.2.1.52). Catalysed by beta-N-acetylhexosaminidase: LG71_18860; hexosaminidase: LG71_00090.
* N-Acetylmuramic acid 6-phosphate <=> N-Acetyl-D-glucosamine 6-phosphate. (R)-Lactate + N-Acetyl-D-glucosamine 6-phosphate <=> N-Acetylmuramic acid 6-phosphate + H2O (R08555, EC 4.2.1.126). Catalysed by N-acetylmuramic acid 6-phosphate etherase: murQ (LG71_05850), LG71_22215.
* N-Acetylmuramate => N-Acetylmuramic acid 6-phosphate. N-Acetylmuramate + Protein N(pi)-phospho-L-histidine <=> N-Acetylmuramic acid 6-phosphate + Protein histidine (R08559, EC 2.7.1.192). Catalysed by sugar PTS system EIIA component: LG71_11330; N-acetylmuramic acid PTS system EIICB component: murP (LG71_05845).
* alpha-D-Glucose 6-phosphate <=> beta-D-Fructose 6-phosphate (R02740, EC 5.3.1.9). Catalysed by glucose-6-phosphate isomerase: pgi (LG71_05390).
* alpha-D-Glucose 6-phosphate <=> D-Fructose 6-phosphate (R13199, EC 5.3.1.9). Catalysed by glucose-6-phosphate isomerase: pgi.
* D-Glucose 1-phosphate <=> ADP-glucose. ATP + D-Glucose 1-phosphate <=> Diphosphate + ADP-glucose (R00948, EC 2.7.7.27). Catalysed by glucose-1-phosphate adenylyltransferase: glgC (LG71_01550).
* UDP-L-arabinose <=> UDP-L-arabinofuranose (R09009, EC 5.4.99.9). Catalysed by UDP-galactopyranose mutase: LG71_26185.
* D-Mannose => D-Mannose 6-phosphate. Protein N(pi)-phospho-L-histidine + D-Mannose <=> Protein histidine + D-Mannose 6-phosphate (R02630, EC 2.7.1.191). Catalysed by mannose PTS system EIIAB component: LG71_14680; mannose PTS system EIIC component: LG71_14675; mannose PTS system EIID component: LG71_14670.
* D-Fructose => D-Fructose 6-phosphate. ATP + D-Fructose <=> ADP + D-Fructose 6-phosphate (R00760, EC 2.7.1.4). Catalysed by fructokinase: LG71_00285, LG71_23435.
* D-Glucose => alpha-D-Glucose 6-phosphate. Protein N(pi)-phospho-L-histidine + D-Glucose <=> Protein histidine + alpha-D-Glucose 6-phosphate (R02738, EC 2.7.1.199). Catalysed by sugar PTS system EIIA component: LG71_11330; glucose PTS system EIICB or EIICBA component: LG71_18885; maltose/glucose PTS system EIICB component: LG71_15790; glucose PTS system EIICBA or EIICB component: LG71_22565.

Other genes on the map
* wecC (LG71_04920): UDP-N-acetyl-D-mannosamine dehydrogenase [K02472; EC 1.1.1.336]
* LG71_17165: bifunctional UDP-glucuronic acid oxidase/UDP-4-amino-4-deoxy-L-arabinose formyltransferase [K10011; EC 2.1.2.13, 1.1.1.305]
* LG71_17175: UDP-4-amino-4-deoxy-L-arabinose--oxoglutarate aminotransferase [K07806; EC 2.6.1.87]
* LG71_17170: undecaprenyl-phosphate 4-deoxy-4-formamido-L-arabinose transferase [K10012; EC 2.4.2.53]
* LG71_17160: 4-deoxy-4-formamido-L-arabinose-phosphoundecaprenol deformylase [K13014; EC 3.5.1.-]

Modules complete in this genome
* UDP-Glc biosynthesis, Glc => UDP-Glc (M00549)
* UDP-Gal biosynthesis, Gal => UDP-Gal (M00554)
* UDP-GlcNAc biosynthesis, prokaryotes, Fru-6P => UDP-GlcNAc (M00909)
* UDP-MurNAc biosynthesis, Fru-6P => UDP-MurNAc (M00995)
* UDP-Galf biosynthesis, UDP-Glc => UDP-Galf (M01004)
* GDP-Man biosynthesis, Fru-6P => GDP-Man (M01000)
